A KEGG organism pathway
Organism: Clostridium bornimense (Prokaryotes > Bacteria > Clostridia > Clostridium)
Genes are placed on KEGG's reference pathway by orthology. The organism may not use every step.

## Reactions
* 1-Hydroxymethylnaphthalene => 1-Naphthaldehyde. 1-Hydroxymethylnaphthalene + NAD+ <=> 1-Naphthaldehyde + NADH + H+ (R06917, EC 1.1.1.1). Catalysed by acetaldehyde dehydrogenase / alcohol dehydrogenase: adhE (CM240_1840).
* (2-Naphthyl)methanol => 2-Naphthaldehyde. (2-Naphthyl)methanol + NAD+ <=> 2-Naphthaldehyde + NADH + H+ (R06927, EC 1.1.1.1). Catalysed by acetaldehyde dehydrogenase / alcohol dehydrogenase: adhE.

The pathway described above: Naphthalene degradation - Clostridium bornimense
KEGG pathway clt00626
Class: Metabolism > Xenobiotics biodegradation and metabolism
